One subsystem of Photobacterium_phosphoreum_A12_bc58_testmultiplegenomes (TheMEMOLab/SalmonMicrobialGenomeAtlas_SMGA), a genome-scale metabolic model of Photobacterium phosphoreum: 7 reactions and 8 genes.

reaction | equation | compartment | EC | gene rule | PMID
D-Fructose 1-Phosphate D-Glyceraldehyde-3-Phosphate-Lyase | D-Fructose 1-phosphate <=> Dihydroxyacetone phosphate + D-Glyceraldehyde | cytosol | 4.1.2.13 | Photobacterium_phosphoreum_A12_bc58__testmultiplegenomes.RAST.CDS.99 | -
mannose-1-phosphate guanylyltransferase | GTP + H+ + D-Mannose 1-phosphate => GDP-alpha-D-mannose(2-) + Diphosphate | cytosol | 2.7.7.13 | Photobacterium_phosphoreum_A12_bc58__testmultiplegenomes.RAST.CDS.3174 | -
GDP-D-Mannose Dehydratase | GDP-alpha-D-mannose(2-) => GDP-4-dehydro-6-deoxy-alpha-D-mannose(2-) + H2O | cytosol | 4.2.1.47 | Photobacterium_phosphoreum_A12_bc58__testmultiplegenomes.RAST.CDS.3178 | -
GDP-L-Fucose Synthase | GDP-4-dehydro-6-deoxy-alpha-D-mannose(2-) + H+ + NADPH => GDP-L-fucose(2-) + NADP+ | cytosol | 1.1.1.271 | Photobacterium_phosphoreum_A12_bc58__testmultiplegenomes.RAST.CDS.3177 or Photobacterium_phosphoreum_A12_bc58__testmultiplegenomes.RAST.CDS.3176 | -
Mannose-1-Phosphate Guanylyltransferase (GDP) | GDP + H+ + D-Mannose 1-phosphate => GDP-alpha-D-mannose(2-) + phosphate | cytosol | 2.7.7.22 | Photobacterium_phosphoreum_A12_bc58__testmultiplegenomes.RAST.CDS.3174 | -
Phosphomannomutase | D-Mannose 1-phosphate <=> D-Mannose 6-phosphate | cytosol | 5.4.2.8 | Photobacterium_phosphoreum_A12_bc58__testmultiplegenomes.RAST.CDS.4383 or Photobacterium_phosphoreum_A12_bc58__testmultiplegenomes.RAST.CDS.3173 | -
Mannose-6-Phosphate Isomerase | D-Mannose 6-phosphate <=> D-Fructose 6-phosphate | cytosol | 5.3.1.8 | Photobacterium_phosphoreum_A12_bc58__testmultiplegenomes.RAST.CDS.3193 or Photobacterium_phosphoreum_A12_bc58__testmultiplegenomes.RAST.CDS.3174 | -

Genes: Photobacterium_phosphoreum_A12_bc58__testmultiplegenomes.RAST.CDS.99, Photobacterium_phosphoreum_A12_bc58__testmultiplegenomes.RAST.CDS.3177, Photobacterium_phosphoreum_A12_bc58__testmultiplegenomes.RAST.CDS.3176, Photobacterium_phosphoreum_A12_bc58__testmultiplegenomes.RAST.CDS.3178, Photobacterium_phosphoreum_A12_bc58__testmultiplegenomes.RAST.CDS.3174, Photobacterium_phosphoreum_A12_bc58__testmultiplegenomes.RAST.CDS.3193, Photobacterium_phosphoreum_A12_bc58__testmultiplegenomes.RAST.CDS.4383, Photobacterium_phosphoreum_A12_bc58__testmultiplegenomes.RAST.CDS.3173

Subsystem: Fructose and mannose metabolism